Organism: Marinomonas alcarazii. Proteins placed by automatic annotation (unreviewed entries).

Sub-pathway: 7,8-dihydroneopterin triphosphate from GTP
Step 1 of 1: GTP cyclohydrolase I (EC 3.5.4.16). Genes: folE (DFP75_10141, A0A318V5H3)
  GTP + H2O = 7,8-dihydroneopterin 3'-triphosphate + formate + H(+) [RHEA:17473]

Pathway: 7,8-dihydroneopterin triphosphate biosynthesis (cofactor biosynthesis) in Marinomonas alcarazii.
